Methylamine degradation in Desulfobacter latus

Class: One-carbon metabolism. Proteins placed by automatic annotation (unreviewed entries).

Other members. Genes: HXW94_07240 (A0A850T109)
